Pathway: Other glycan degradation - Staphylococcus lutrae
KEGG pathway slz00511
Organism: Staphylococcus lutrae (Prokaryotes > Bacteria > Bacilli > Staphylococcus)
The steps and any description are KEGG's general ones. This genome's genes are matched to them by orthology.
Class: Metabolism > Glycan biosynthesis and metabolism

## Genes
- B5P37_01880: sialidase [K01186; EC 3.2.1.18]
- B5P37_04890: beta-galactosidase [K01190; EC 3.2.1.23]
- B5P37_09270: autolysin [K13714; EC 3.5.1.28, 3.2.1.96]
- B5P37_04360: alpha-L-fucosidase [K01206; EC 3.2.1.51]
